Organism: Colletotrichum trifolii. Proteins placed by automatic annotation (unreviewed entries).

Sub-pathway: 3,4-dihydroxybenzoate from 3-dehydroquinate
Step 1 of 2: 3-dehydroquinate dehydratase (EC 4.2.1.10). Genes: qutE (CTRI78_v009233, A0A4R8QYA0)
  3-dehydroquinate = 3-dehydroshikimate + H2O [RHEA:21096]

Pathway: 3,4-dihydroxybenzoate biosynthesis (aromatic compound metabolism) in Colletotrichum trifolii.
